Vitamin B2 metabolism in Borkfalkia ceftriaxoniphila HDS1380
Subsystem of AGORA2 Borkfalkia ceftriaxoniphila HDS1380, a genome-scale metabolic model of Borkfalkia ceftriaxoniphila HDS1380, version 2.01. It holds 5 reactions and 4 genes.

1. 3,4-Dihydroxy-2-butanone-4-phosphate synthase, EC 4.1.99.12
   D-ribulose 5-phosphate(2-) → 3,4-dihydroxy-2-butanone 4-phosphate + Formate + H+  (cytosol)
   Genes: Candidatus_Borkfalki_ceftriaxoniphila_HDS1380.RAST.CDS.833 and unknown gene

2. GTP cyclohydrolase II, EC 3.5.4.25
   GTP + 3 H2O → 2,5-Diamino-6-hydroxy-4-(5-phosphoribosylamino)-pyrimidine + Formate + 2 H+ + Diphosphate  (cytosol)
   Genes: Candidatus_Borkfalki_ceftriaxoniphila_HDS1380.RAST.CDS.833

3. GTP diphosphokinase, EC 2.7.6.5
   ATP + GTP → AMP + Guanosine 3-diphosphate 5-triphosphate + H+  (cytosol)
   Genes: Candidatus_Borkfalki_ceftriaxoniphila_HDS1380.RAST.CDS.2011 or Candidatus_Borkfalki_ceftriaxoniphila_HDS1380.RAST.CDS.1751

4. Riboflavin Kinase, EC 2.7.1.26
   ATP + Riboflavin → ADP + FMN + H+  (cytosol)
   Genes: Candidatus_Borkfalki_ceftriaxoniphila_HDS1380.RAST.CDS.2115 and Candidatus_Borkfalki_ceftriaxoniphila_HDS1380.RAST.CDS.2115

5. FMN Adenylyltransferase, EC 2.7.7.2
   ATP + FMN + H+ → FAD + Diphosphate  (cytosol)
   Genes: Candidatus_Borkfalki_ceftriaxoniphila_HDS1380.RAST.CDS.2115 and Candidatus_Borkfalki_ceftriaxoniphila_HDS1380.RAST.CDS.2115

Genes: Candidatus_Borkfalki_ceftriaxoniphila_HDS1380.RAST.CDS.833, Candidatus_Borkfalki_ceftriaxoniphila_HDS1380.RAST.CDS.2115, Candidatus_Borkfalki_ceftriaxoniphila_HDS1380.RAST.CDS.2011, Candidatus_Borkfalki_ceftriaxoniphila_HDS1380.RAST.CDS.1751